Organism: Pelagibacterium halotolerans B2. Proteins placed by automatic annotation (unreviewed entries).

Sub-pathway: glycine from L-threonine
Step 2 of 2: glycine C-acetyltransferase (EC 2.3.1.29). Genes: kbl (KKY_565, G4RBU3)
  glycine + acetyl-CoA = (2S)-2-amino-3-oxobutanoate + CoA [RHEA:20736]

Pathway: L-threonine degradation via oxydo-reductase pathway (amino-acid degradation) in Pelagibacterium halotolerans B2.
